Solute transport > carrier-mediated transport > CDF superfamily > CaCA family > cation exchanger (NCL/EF-CAX)
Zea mays, MapMan bin assignment (PLAZA 5.0)

Identifier: 24.2.9.1.4
Parent bin: Solute transport > carrier-mediated transport > CDF superfamily > CaCA family

Genes assigned to this bin (5):
Zm00001eb107650, LOC103626994, LOC103649588, LOC100285177, Zm00001eb246500
